Organism: Ophiobolus disseminans. Proteins placed by automatic annotation (unreviewed entries).

Sub-pathway: L-kynurenine from L-tryptophan
Step 2 of 2: arylformamidase (EC 3.5.1.9). Genes: CC86DRAFT_365281 (A0A6A7AJ81)
  N-formyl-L-kynurenine + H2O = L-kynurenine + formate + H(+) [RHEA:13009]

Pathway: L-tryptophan degradation via kynurenine pathway (amino-acid degradation) in Ophiobolus disseminans.
